One subsystem of Gut microbiome atlas model msp_0293, a genome-scale metabolic model of unclassified Bacteroides (metagenomic species pangenome msp_0293): 19 reactions.
The model file names no subsystems; reactions are grouped by the subsystem or pathway that their identifiers have in BiGG, VMH, KEGG or MetaCyc, so a group may be only a fragment of its pathway.

1. NAD+ phosphohydrolase, EC 3.6.1.22, 3.6.1.9
   H2O + NAD => AMP + Nicotinamide ribonucleotide  (cytosol)

2. ATP:nicotinamide-nucleotide adenylyltransferase, EC 2.7.7.1, 2.7.7.18
   ATP + Nicotinamide ribonucleotide <=> NAD + PPi  (cytosol)

3. Nicotinamide-D-ribonucleotide amidohydrolase, EC 3.5.1.42
   H2O + Nicotinamide ribonucleotide => NH3 + Nicotinate ribonucleotide  (cytosol)

4. Nicotinate D-ribonucleotide:pyrophosphate phosphoribosyltransferase, EC 2.4.2.11
   PPi + Nicotinate ribonucleotide <=> H+ + PRPP + Niacin  (cytosol)

5. Nicotinate-nucleotide:pyrophosphate phosphoribosyltransferase, EC 2.4.2.19
   CO2 + PPi + Nicotinate ribonucleotide <=> 2 H+ + PRPP + Quinolinate  (cytosol)

6. Nicotinate D-ribonucleoside:orthophosphate ribosyltransferase, EC 2.4.2.1
   Phosphate + Nicotinate D-ribonucleoside <=> Niacin + Ribose 1-phosphate  (cytosol)

7. N-Ribosylnicotinamide:orthophosphate ribosyltransferase, EC 2.4.2.1
   Phosphate + N-Ribosylnicotinamide <=> Nicotinamide + Ribose 1-phosphate  (cytosol)

8. Nicotinamide amidohydrolase, EC 3.5.1.19
   H2O + Nicotinamide => NH3 + Niacin  (cytosol)

9. ATP:nicotinamide-nucleotide adenylyltransferase, EC 2.7.7.1, 2.7.7.18
   ATP + Nicotinate ribonucleotide <=> PPi + Deamido-NAD  (cytosol)

10. Deamino-NAD+:ammonia ligase (AMP-forming), EC 6.3.1.5
   ATP + NH3 + Deamido-NAD => NAD + PPi + AMP  (cytosol)

11. Deamido-NAD+:L-glutamine amido-ligase (AMP-forming), EC 6.3.5.1
   H2O + ATP + L-Glutamine + Deamido-NAD => NAD + PPi + AMP + L-Glutamate  (cytosol)

12. Deamino-NAD+ nucleotidohydrolase, EC 3.6.1.9, 3.6.1.22
   H2O + Deamido-NAD => AMP + Nicotinate ribonucleotide  (cytosol)

13. Nicotinate D-ribonucleotide phosphohydrolase, EC 3.1.3.5
   H2O + Nicotinate ribonucleotide => Phosphate + H+ + Nicotinate D-ribonucleoside  (cytosol)

14. Nicotinamide ribonucleotide phosphohydrolase, EC 3.1.3.5
   H2O + Nicotinamide ribonucleotide => Phosphate + H+ + N-Ribosylnicotinamide  (cytosol)

15. ATP:NAD+ 2'-phosphotransferase, EC 2.7.1.23
   ATP + NAD => NADP + ADP  (cytosol)

16. L-aspartate oxidase, EC 1.4.3.16
   O2 + L-Aspartate => H2O2 + H+ + Iminoaspartate  (cytosol)

17. quinolinate synthase, EC 2.5.1.72
   Glycerone-phosphate + Iminoaspartate => 2 H2O + Phosphate + H+ + Quinolinate  (cytosol)

18. L-aspartate:NADP+ oxidoreductase (deaminating), EC 1.4.1.21
   NADP + L-Aspartate => NADPH + 2 H+ + Iminoaspartate  (cytosol)

19. L-aspartate:NAD+ oxidoreductase (deaminating), EC 1.4.1.21
   NAD + L-Aspartate => NADH + 2 H+ + Iminoaspartate  (cytosol)

Subsystem: Nicotinate and nicotinamide metabolism